Pathway: Porphyrin metabolism - Thermoanaerobacter mathranii
KEGG pathway tmt00860
Organism: Thermoanaerobacter mathranii (Prokaryotes > Bacteria > Clostridia > Thermoanaerobacter)
Projected from a reference pathway through KEGG orthologs, so not all of it need apply to this organism.
Class: Metabolism > Metabolism of cofactors and vitamins

Porphyrins are a group of chemical compounds with the backbone ring structure consisting of four linked pyrrole units. Metal complexes of porphyrins, as well as those of corrinoids with the one-carbon shorter ring structure, play important biological roles. They include iron-containing heme, magnesium-containing chlorophyll, nickel-containing coenzyme F430 and cobalt-containing cobamide (such as vitamin B12 coenzyme) as shown in this map.

[Cobalamin biosynthesis, anaerobic, uroporphyrinogen III => sirohydrochlorin => cobyrinate a,c-diamide (module M00924, partly present)]
Step 1: Uroporphyrinogen III => Precorrin 2. 2 S-Adenosyl-L-methionine + Uroporphyrinogen III <=> 2 S-Adenosyl-L-homocysteine + Precorrin 2 (R03194, EC 2.1.1.107). Catalysed by uroporphyrinogen III methyltransferase / synthase: Tmath_0432.
Step 2: Precorrin 2 => Sirohydrochlorin. Precorrin 2 + NAD+ <=> Sirohydrochlorin + NADH + H+ (R03947, EC 1.3.1.76). Catalysed by precorrin-2 dehydrogenase: Tmath_0434.
Step 3: Sirohydrochlorin => Cobalt-sirohydrochlorin. Reaction R05807. No gene is listed for this step.
Step 4: Cobalt-sirohydrochlorin => Cobalt-factor III. Cobalt-sirohydrochlorin + S-Adenosyl-L-methionine <=> Cobalt-factor III + S-Adenosyl-L-homocysteine (R05808, EC 2.1.1.151). Catalysed by precorrin-2/cobalt-factor-2 C20-methyltransferase: Tmath_0425.
Step 5: Cobalt-factor III => Cobalt-precorrin 4. S-Adenosyl-L-methionine + Cobalt-factor III + Reduced acceptor <=> S-Adenosyl-L-homocysteine + Cobalt-precorrin 4 + Acceptor (R11580, EC 2.1.1.272). Catalysed by precorrin-3B C17-methyltransferase / cobalt-factor III methyltransferase: Tmath_0428.
Step 6: Cobalt-precorrin 4 => Cobalt-precorrin 5A. Cobalt-precorrin 4 + S-Adenosyl-L-methionine <=> Cobalt-precorrin 5A + S-Adenosyl-L-homocysteine (R05810, EC 2.1.1.271). Catalysed by precorrin-4/cobalt-precorrin-4 C11-methyltransferase: Tmath_0426.
Step 7: Cobalt-precorrin 5A => Cobalt-precorrin 5B. Cobalt-precorrin 5A + H2O <=> Cobalt-precorrin 5B + Acetaldehyde (R07772, EC 3.7.1.12). Catalysed by cobalt-precorrin 5A hydrolase: Tmath_0427.
Step 8: Cobalt-precorrin 5B => Cobalt-precorrin 6. Cobalt-precorrin 5B + S-Adenosyl-L-methionine <=> Cobalt-precorrin 6 + S-Adenosyl-L-homocysteine (R07773, EC 2.1.1.195). Catalysed by cobalt-precorrin-5B (C1)-methyltransferase: Tmath_0422.
Step 9: Cobalt-precorrin 6 => Cobalt-dihydro-precorrin 6. Cobalt-precorrin 6 + NADH + H+ <=> Cobalt-dihydro-precorrin 6 + NAD+ (R05812, EC 1.3.1.106). Catalysed by precorrin-6A/cobalt-precorrin-6A reductase: Tmath_0429.
Step 10: Cobalt-dihydro-precorrin 6 => Cobalt-precorrin 7. Cobalt-dihydro-precorrin 6 + S-Adenosyl-L-methionine <=> Cobalt-precorrin 7 + S-Adenosyl-L-homocysteine + CO2 (R07774, EC 2.1.1.196). Catalysed by cobalt-precorrin-6B (C15)-methyltransferase: Tmath_0424.
Step 11: Cobalt-precorrin 7 => Cobalt-precorrin 8. Cobalt-precorrin 7 + S-Adenosyl-L-methionine <=> Cobalt-precorrin 8 + S-Adenosyl-L-homocysteine (R07775, EC 2.1.1.289). Catalysed by cobalt-precorrin-7 (C5)-methyltransferase: Tmath_0423.
Step 12: Cobalt-precorrin 8 <=> Cobyrinate (R05814, EC 5.4.99.60). Catalysed by precorrin-8X/cobalt-precorrin-8 methylmutase: Tmath_0421.
Step 13: Cobyrinate => Cob(II)yrinate a,c diamide. Cobyrinate + 2 L-Glutamine + 2 ATP + 2 H2O <=> Cob(II)yrinate a,c diamide + 2 L-Glutamate + 2 ADP + 2 Orthophosphate (R05815, EC 6.3.5.11). Catalysed by cobyrinic acid a,c-diamide synthase: Tmath_0412.

[Cobalamin biosynthesis, cobyrinate a,c-diamide => cobalamin (module M00122, partly present)]
Step 1: Cob(II)yrinate a,c diamide => Adenosyl cobyrinate a,c diamide. 2 ATP + 2 Cob(II)yrinate a,c diamide + [Reduced NADPH---hemoprotein reductase] <=> 2 Triphosphate + 2 Adenosyl cobyrinate a,c diamide + [Oxidized NADPH---hemoprotein reductase] (R12184, EC 2.5.1.17). Catalysed by cob(I)alamin adenosyltransferase: Tmath_0812.
Step 2: Adenosyl cobyrinate a,c diamide => Adenosyl cobyrinate hexaamide. Adenosyl cobyrinate a,c diamide + 4 L-Glutamine + 4 ATP + 4 H2O <=> Adenosyl cobyrinate hexaamide + 4 L-Glutamate + 4 Orthophosphate + 4 ADP (R05225, EC 6.3.5.10). Catalysed by adenosylcobyric acid synthase: Tmath_0413.
Step 3: Adenosyl cobyrinate hexaamide => Adenosyl cobinamide. ATP + Adenosyl cobyrinate hexaamide + (R)-1-Aminopropan-2-ol <=> ADP + Orthophosphate + Adenosyl cobinamide (R07302, EC 6.3.1.10). Catalysed by adenosylcobinamide-phosphate synthase: Tmath_0414.
Step 4: Adenosyl cobinamide => Adenosyl cobinamide phosphate. Adenosyl cobinamide + ATP <=> Adenosyl cobinamide phosphate + ADP (R05221, EC 2.7.1.156). Catalysed by adenosylcobinamide kinase / adenosylcobinamide-phosphate guanylyltransferase: Tmath_0418. Alternatively: Adenosyl cobinamide + GTP <=> Adenosyl cobinamide phosphate + GDP (R06558, EC 2.7.1.156). Catalysed by adenosylcobinamide kinase / adenosylcobinamide-phosphate guanylyltransferase: Tmath_0418.
- Alternative to steps 3-4: Adenosyl cobyrinate hexaamide => Adenosyl cobinamide phosphate. Adenosyl cobyrinate hexaamide + D-1-Aminopropan-2-ol O-phosphate + ATP <=> Adenosyl cobinamide phosphate + ADP + Orthophosphate (R06529, EC 6.3.1.10). Catalysed by adenosylcobinamide-phosphate synthase: Tmath_0414.
Step 5: Adenosyl cobinamide phosphate => Adenosine-GDP-cobinamide. Adenosyl cobinamide phosphate + GTP <=> Adenosine-GDP-cobinamide + Diphosphate (R05222, EC 2.7.7.62). Catalysed by adenosylcobinamide kinase / adenosylcobinamide-phosphate guanylyltransferase: Tmath_0418.
Step 6: New starting compound: Dimethylbenzimidazole => N1-(5-Phospho-alpha-D-ribosyl)-5,6-dimethylbenzimidazole. Reaction R04148. No gene is listed for this step.
Step 7: N1-(5-Phospho-alpha-D-ribosyl)-5,6-dimethylbenzimidazole => alpha-Ribazole. Reaction R04594. No gene is listed for this step.
Step 8: Adenosine-GDP-cobinamide + alpha-Ribazole => Cobamide coenzyme. Cobamide coenzyme + GMP <=> Adenosine-GDP-cobinamide + alpha-Ribazole (R05223, EC 2.7.8.26). Catalysed by adenosylcobinamide-GDP ribazoletransferase: Tmath_0419.

[Siroheme biosynthesis, glutamyl-tRNA => siroheme (module M00846, partly present)]
Step 1: L-Glutamyl-tRNA(Glu) => (S)-4-Amino-5-oxopentanoate. L-Glutamyl-tRNA(Glu) + NADPH + H+ <=> (S)-4-Amino-5-oxopentanoate + tRNA(Glu) + NADP+ (R04109, EC 1.2.1.70). Catalysed by glutamyl-tRNA reductase: Tmath_0430.
Step 2: (S)-4-Amino-5-oxopentanoate => 5-Aminolevulinate. 5-Aminolevulinate <=> (S)-4-Amino-5-oxopentanoate (R02272, EC 5.4.3.8). Catalysed by glutamate-1-semialdehyde 2,1-aminomutase: Tmath_0437.
Step 3: 5-Aminolevulinate => Porphobilinogen. 2 5-Aminolevulinate <=> Porphobilinogen + 2 H2O (R00036, EC 4.2.1.24). Catalysed by porphobilinogen synthase: Tmath_0433.
Step 4: Porphobilinogen => Hydroxymethylbilane. 4 Porphobilinogen + H2O <=> Hydroxymethylbilane + 4 Ammonia (R00084, EC 2.5.1.61). Catalysed by hydroxymethylbilane synthase: Tmath_0431.
Step 5: Hydroxymethylbilane => Uroporphyrinogen III. Hydroxymethylbilane <=> Uroporphyrinogen III + H2O (R03165, EC 4.2.1.75). Catalysed by uroporphyrinogen III methyltransferase / synthase: Tmath_0432.
Step 6: Uroporphyrinogen III => Precorrin 2. Reaction R03194 (Tmath_0432), as in step 1 of module M00924.
Step 7: Precorrin 2 => Sirohydrochlorin. Reaction R03947 (Tmath_0434), as in step 2 of module M00924.
Step 8: Sirohydrochlorin => Siroheme. Reaction R02864. No gene is listed for this step.

[Cobalamin biosynthesis, aerobic, uroporphyrinogen III => precorrin 2 => cobyrinate a,c-diamide (module M00925, partly present)]
Step 1: Uroporphyrinogen III => Precorrin 2. Reaction R03194 (Tmath_0432), as in step 1 of module M00924.
Step 2: Precorrin 2 => Precorrin 3A. S-Adenosyl-L-methionine + Precorrin 2 <=> S-Adenosyl-L-homocysteine + Precorrin 3A + H+ (R03948, EC 2.1.1.130). Catalysed by precorrin-2/cobalt-factor-2 C20-methyltransferase: Tmath_0425.
Step 3: Precorrin 3A => Precorrin 3B. Reaction R05217. No gene is listed for this step.
Step 4: Precorrin 3B => Precorrin 4. S-Adenosyl-L-methionine + Precorrin 3B <=> S-Adenosyl-L-homocysteine + Precorrin 4 (R05180, EC 2.1.1.131). Catalysed by precorrin-3B C17-methyltransferase / cobalt-factor III methyltransferase: Tmath_0428.
Step 5: Precorrin 4 => Precorrin 5. S-Adenosyl-L-methionine + Precorrin 4 <=> S-Adenosyl-L-homocysteine + Precorrin 5 (R05181, EC 2.1.1.133). Catalysed by precorrin-4/cobalt-precorrin-4 C11-methyltransferase: Tmath_0426.
Step 6: Precorrin 5 => Precorrin 6X. Reaction R05219. No gene is listed for this step.
Step 7: Precorrin 6X => Precorrin 6Y. Precorrin 6Y + NADP+ <=> Precorrin 6X + NADPH + H+ (R05150, EC 1.3.1.54). Catalysed by precorrin-6A/cobalt-precorrin-6A reductase: Tmath_0429.
Step 8: Precorrin 6Y => Precorrin 8X. Reaction R05149. No gene is listed for this step.
Step 9: Precorrin 8X <=> Hydrogenobyrinate (R05177, EC 5.4.99.61). Catalysed by precorrin-8X/cobalt-precorrin-8 methylmutase: Tmath_0421.
Step 10: Hydrogenobyrinate => Hydrogenobyrinate a,c diamide. Hydrogenobyrinate + 2 L-Glutamine + 2 ATP + 2 H2O <=> Hydrogenobyrinate a,c diamide + 2 Orthophosphate + 2 L-Glutamate + 2 ADP (R05224, EC 6.3.5.9). Catalysed by cobyrinic acid a,c-diamide synthase: Tmath_0412.
Step 11: Hydrogenobyrinate a,c diamide => Cob(II)yrinate a,c diamide. Reaction R05227. No gene is listed for this step.

[Further reactions]
- L-Glutamate => L-Glutamyl-tRNA(Glu). tRNA(Glu) + L-Glutamate + ATP <=> L-Glutamyl-tRNA(Glu) + Diphosphate + AMP (R05578, EC 6.1.1.17). Catalysed by glutamyl-tRNA synthetase: Tmath_0910.
- Cob(I)yrinate a,c diamide => Adenosyl cobyrinate a,c diamide. Cob(I)yrinate a,c diamide + ATP <=> Adenosyl cobyrinate a,c diamide + Triphosphate (R05220, EC 2.5.1.17). Catalysed by cob(I)alamin adenosyltransferase: Tmath_0812.
- Cob(I)alamin => Cobamide coenzyme. ATP + Cob(I)alamin <=> Triphosphate + Cobamide coenzyme (R01492, EC 2.5.1.17). Catalysed by cob(I)alamin adenosyltransferase: Tmath_0812.
- L-Threonine O-3-phosphate => D-1-Aminopropan-2-ol O-phosphate. L-Threonine O-3-phosphate <=> D-1-Aminopropan-2-ol O-phosphate + CO2 (R06530, EC 4.1.1.81). Catalysed by threonine-phosphate decarboxylase: Tmath_0417.
- Cobinamide => Adenosyl cobinamide. ATP + Cobinamide <=> Triphosphate + Adenosyl cobinamide (R07268, EC 2.5.1.17). Catalysed by cob(I)alamin adenosyltransferase: Tmath_0812.

[Compounds on the reference map, across all species]
L-Glutamate; Heme; Glycine; L-Threonine; Cobamide coenzyme; 5-Aminolevulinate; Bilirubin; Biliverdin; Cytochrome c; Cob(II)alamin; Siroheme; Cob(I)alamin; Porphobilinogen; Aquacob(III)alamin; Hydroxymethylbilane; Uroporphyrinogen III; Protoporphyrinogen IX; Hemoglobin; Chlorophyllide; Protoporphyrin; Precorrin 2; Uroporphyrin III; 4,5-Dioxopentanoate; Cyanocobalamin; Protochlorophyllide; L-Glutamyl-tRNA(Glu); Transferrin[Fe(II)]2; Dimethylbenzimidazole; Transferrin[Fe(III)]2; (R)-1-Aminopropan-2-ol; Coproporphyrinogen III; Aminoimidazole ribotide; Magnesium protoporphyrin; (S)-4-Amino-5-oxopentanoate; D-1-Aminopropan-2-ol O-phosphate; Magnesium protoporphyrin monomethyl ester; N1-(5-Phospho-alpha-D-ribosyl)-5,6-dimethylbenzimidazole; Chlorophyll a; Chlorophyll b; Uroporphyrinogen I; Uroporphyrin I; Coproporphyrinogen I; Coproporphyrin I; Coproporphyrin III; Precorrin 3A; Cobyrinate; Cobinamide; alpha-Ribazole; Coenzyme F430; Sirohydrochlorin; Apoferritin; Apotransferrin; Oxyhemoglobin; Myoglobin; Cytochrome a; Catalase; Peroxidase; (3Z)-Phycocyanobilin; Bilirubin beta-diglucuronide; L-Urobilinogen; I-Urobilinogen; D-Urobilinogen; L-Urobilin; Urobilin; D-Urobilin; Pheophytin a; Bacteriopheophytin; (3Z)-Phycoerythrobilin; (3Z)-Phytochromobilin; Precorrin 6Y; Precorrin 6X; Hydrogenobyrinate; Precorrin 3B; Precorrin 4; Precorrin 8X; Precorrin 5; Hydrogenobyrinate a,c diamide; Cob(II)yrinate a,c diamide; Cob(I)yrinate a,c diamide; Adenosyl cobyrinate a,c diamide; Adenosyl cobyrinate hexaamide; Adenosyl cobinamide; Adenosyl cobinamide phosphate; Adenosine-GDP-cobinamide; Bacteriochlorophyll a; Bacteriochlorophyll b; Cobalt-sirohydrochlorin; Cobalt-precorrin 4; Cobalt-precorrin 6; Cobalt-dihydro-precorrin 6; Cobalt-precorrin 8; 15,16-Dihydrobiliverdin; 13(1)-Hydroxy-magnesium-protoporphyrin IX 13-monomethyl ester; 13(1)-Oxo-magnesium-protoporphyrin IX 13-monomethyl ester; Divinylprotochlorophyllide; Divinyl chlorophyllide a; Divinylchlorophyll a; Zn-Bacteriochlorophyll a; L-Threonine O-3-phosphate; Fe2+; Fe3+; Heme A; Heme O; Cobalt-precorrin 5A; Cobalt-precorrin 5B; Cobalt-precorrin 7; 7(1)-Hydroxychlorophyllide a; Chlorophyllide b; Cobalt-factor III; Pheophorbide a; Red chlorophyll catabolite; Pyropheophorbide a; Primary fluorescent chlorophyll catabolite; 7(1)-Hydroxychlorophyll a; 3-Vinylbacteriochlorophyllide a; 3-Hydroxyethylbacteriochlorophyllide a; 3-Hydroxyethylchlorophyllide a; Bacteriochlorophyllide a; Bacteriochlorophyllide b; 8-Ethyl-12-methyl-3-vinylbacteriochlorophyllide d; Bacteriochlorophyllide d; Bacteriochlorophyllide c; Bacteriochlorophyll d; Bacteriochlorophyll c; Ferritin; 5-Oxo-delta-bilirubin; Geranylgeranyl bacteriochlorophyllide a; Fe-coproporphyrin III; 8,12-Diethyl-3-vinylbacteriochlorophyllide d; 12-Ethyl-8-propyl-3-vinylbacteriochlorophyllide d; 12-Ethyl-8-isobutyl-3-vinylbacteriochlorophyllide d; 8-Ethyl-12-methylbacteriochlorophyllide d; 8,12-Diethylbacteriochlorophyllide d; 12-Ethyl-8-propylbacteriochlorophyllide d; 12-Ethyl-8-isobutylbacteriochlorophyllide d; Geranylgeranyl bacteriochlorophyllide b; Nickel-sirohydrochlorin; Nickel-sirohydrochlorin a,c-diamide; 15,17(3)-Seco-F430-17(3)-acid; Bacteriochlorophyllide e; Biliverdin-IX-delta; Biliverdin-IX-beta; 5-Hydroxybenzimidazole; 12,18-Didecarboxysiroheme; Dihydro-heme d1; Heme d1; 5-Methoxybenzimidazole; 5-Methoxy-6-methylbenzimidazole

[Related pathways]
- Purine metabolism; Alanine, aspartate and glutamate metabolism; Glycine, serine and threonine metabolism; Riboflavin metabolism
